# LOC106325179 targets

Organism: Brassica oleracea
Source: PlantRegMap
Method: promoter motif matches that lie in conserved elements or pass the FunTFBS conservation filter

Targets with a functional binding site (FunTFBS) (426):
LOC106292545, LOC106292570, LOC106292580, LOC106292625, LOC106292740, LOC106292889, LOC106292958, LOC106293029, LOC106293132, LOC106293225, LOC106293235, LOC106293462, LOC106293536, LOC106293702, LOC106293965, LOC106294050, LOC106294234, LOC106294440, LOC106294441, LOC106294691, LOC106294694, LOC106294800, LOC106295015, LOC106295092, LOC106295179,
LOC106295187, LOC106295301, LOC106295376, LOC106295489, LOC106295526, LOC106295678, LOC106295684, LOC106295694, LOC106295797, LOC106295805, LOC106295890, LOC106296320, LOC106296388, LOC106296399, LOC106296407, LOC106296411, LOC106296569, LOC106296628, LOC106296673, LOC106296741, LOC106296770, LOC106296868, LOC106296907, LOC106296961, LOC106297024,
LOC106297080, LOC106297131, LOC106297180, LOC106297660, LOC106298370, LOC106298378, LOC106298550, LOC106298626, LOC106299031, LOC106299175, LOC106299194, LOC106299237, LOC106299502, LOC106299595, LOC106299832, LOC106300039, LOC106300182, LOC106300194, LOC106300246, LOC106300300, LOC106300595, LOC106300716, LOC106300810, LOC106300816, LOC106300995,
LOC106301027, LOC106301101, LOC106301149, LOC106301217, LOC106301236, LOC106301336, LOC106301513, LOC106301607, LOC106301681, LOC106302117, LOC106302163, LOC106302274, LOC106302307, LOC106302308, LOC106303112, LOC106303806, LOC106303850, LOC106303892, LOC106303943, LOC106304274, LOC106304295, LOC106304314, LOC106304329, LOC106304458, LOC106304509,
LOC106304692, LOC106304708, LOC106304776, LOC106304829, LOC106304934, LOC106305209, LOC106305268, LOC106305330, LOC106305807, LOC106305860, LOC106305958, LOC106305980, LOC106306027, LOC106306081, LOC106306156, LOC106306179, LOC106306198, LOC106306203, LOC106306444, LOC106306529, LOC106306694, LOC106306704, LOC106306782, LOC106307145, LOC106307175,
LOC106307196, LOC106307400, LOC106307689, LOC106307861, LOC106307940, LOC106307997, LOC106308216, LOC106309025, LOC106309111, LOC106309119, LOC106309221, LOC106309248, LOC106309249, LOC106309531, LOC106309607, LOC106309717, LOC106309757, LOC106309846, LOC106309884, LOC106310128, LOC106310133, LOC106310316, LOC106310536, LOC106310565, LOC106310616,
LOC106310657, LOC106310683, LOC106310750, LOC106311011, LOC106311363, LOC106311390, LOC106311564, LOC106311705, LOC106311731, LOC106311764, LOC106311767, LOC106311871, LOC106311912, LOC106311962, LOC106311977, LOC106311999, LOC106312055, LOC106312058, LOC106312207, LOC106312256, LOC106312362, LOC106312378, LOC106312428, LOC106312447, LOC106312612,
LOC106312617, LOC106312635, LOC106312637, LOC106312671, LOC106312920, LOC106312999, LOC106313102, LOC106313125, LOC106313194, LOC106313368, LOC106313387, LOC106313418, LOC106313448, LOC106313487, LOC106313491, LOC106313515, LOC106313560, LOC106313600, LOC106313863, LOC106313879, LOC106313951, LOC106314083, LOC106314248, LOC106314345, LOC106314556,
LOC106314699, LOC106315429, LOC106315546, LOC106315663, LOC106315670, LOC106315732, LOC106315771, LOC106315861, LOC106315992, LOC106316203, LOC106316209, LOC106316474, LOC106316484, LOC106316576, LOC106316723, LOC106316901, LOC106317013, LOC106317388, LOC106317580, LOC106317842, LOC106318029, LOC106318048, LOC106318049, LOC106318053, LOC106318123,
LOC106318181, LOC106318280, LOC106318525, LOC106318526, LOC106318531, LOC106318569, LOC106318769, LOC106318799, LOC106318895, LOC106318928, LOC106319014, LOC106319067, LOC106319093, LOC106319141, LOC106319166, LOC106319174, LOC106319309, LOC106319351, LOC106319385, LOC106319387, LOC106319444, LOC106319487, LOC106319488, LOC106319548, LOC106319650,
LOC106319669, LOC106319689, LOC106320012, LOC106320104, LOC106320125, LOC106320765, LOC106320836, LOC106321110, LOC106321745, LOC106322553, LOC106322570, LOC106322833, LOC106322991, LOC106323068, LOC106323935, LOC106323943, LOC106324010, LOC106324232, LOC106324379, LOC106324614, LOC106324681, LOC106324733, LOC106324769, LOC106324831, LOC106325000,
LOC106325010, LOC106325309, LOC106326202, LOC106326772, LOC106326814, LOC106326842, LOC106327018, LOC106327078, LOC106327193, LOC106327296, LOC106327424, LOC106327425, LOC106327505, LOC106327537, LOC106327602, LOC106327731, LOC106327745, LOC106327806, LOC106327909, LOC106327977, LOC106327994, LOC106328001, LOC106328070, LOC106328075, LOC106328232,
LOC106328266, LOC106328376, LOC106328597, LOC106328671, LOC106328748, LOC106328808, LOC106328814, LOC106328907, LOC106329102, LOC106329163, LOC106329336, LOC106329595, LOC106329662, LOC106330047, LOC106330894, LOC106331236, LOC106331308, LOC106331578, LOC106331596, LOC106331614, LOC106331813, LOC106331865, LOC106332128, LOC106332207, LOC106332267,
LOC106332669, LOC106332681, LOC106332758, LOC106333267, LOC106333419, LOC106333566, LOC106333700, LOC106333967, LOC106334100, LOC106334189, LOC106334279, LOC106334282, LOC106334373, LOC106334474, LOC106334639, LOC106334731, LOC106334756, LOC106334768, LOC106334985, LOC106335021, LOC106335025, LOC106335216, LOC106335262, LOC106335470, LOC106335503,
LOC106335514, LOC106335728, LOC106335806, LOC106335907, LOC106335928, LOC106336053, LOC106336151, LOC106336165, LOC106336206, LOC106336302, LOC106336384, LOC106336394, LOC106336452, LOC106336551, LOC106336943, LOC106337167, LOC106337467, LOC106337536, LOC106337543, LOC106337968, LOC106338120, LOC106338184, LOC106338421, LOC106338642, LOC106338648,
LOC106338704, LOC106339066, LOC106339398, LOC106339409, LOC106339429, LOC106339498, LOC106339506, LOC106339623, LOC106339677, LOC106339685, LOC106339687, LOC106339736, LOC106339870, LOC106340200, LOC106340287, LOC106340518, LOC106341098, LOC106341380, LOC106341540, LOC106341713, LOC106341721, LOC106342192, LOC106342199, LOC106342309, LOC106342383,
LOC106342594, LOC106342595, LOC106342614, LOC106342642, LOC106342655, LOC106342756, LOC106342803, LOC106342839, LOC106342912, LOC106342980, LOC106343064, LOC106343235, LOC106343298, LOC106343360, LOC106343400, LOC106343401, LOC106343504, LOC106343737, LOC106343795, LOC106344175, LOC106344390, LOC106344554, LOC106345052, TRNAI-AAU, TRNAK-CUU,
TRNAQ-CUG

Targets with a motif in a conserved element (671):
LOC106292554, LOC106292576, LOC106292581, LOC106292735, LOC106292767, LOC106292795, LOC106292804, LOC106292819, LOC106292832, LOC106292846, LOC106292929, LOC106292930, LOC106292965, LOC106293021, LOC106293072, LOC106293398, LOC106293847, LOC106293913, LOC106293937, LOC106293949, LOC106294041, LOC106294091, LOC106294115, LOC106294117, LOC106294403,
LOC106294439, LOC106294458, LOC106294706, LOC106294739, LOC106294742, LOC106294779, LOC106294803, LOC106294817, LOC106294988, LOC106295142, LOC106295149, LOC106295172, LOC106295198, LOC106295312, LOC106295374, LOC106295441, LOC106295548, LOC106295649, LOC106295666, LOC106295693, LOC106295851, LOC106295870, LOC106296015, LOC106296040, LOC106296048,
LOC106296130, LOC106296183, LOC106296299, LOC106296396, LOC106296431, LOC106296453, LOC106296510, LOC106296514, LOC106296520, LOC106296526, LOC106296556, LOC106296758, LOC106296801, LOC106296804, LOC106296872, LOC106296883, LOC106296918, LOC106296984, LOC106297025, LOC106297083, LOC106297090, LOC106297175, LOC106297217, LOC106297584, LOC106297607,
LOC106297700, LOC106297806, LOC106297818, LOC106298074, LOC106298124, LOC106298212, LOC106298222, LOC106298423, LOC106298462, LOC106298530, LOC106298579, LOC106298597, LOC106298842, LOC106298843, LOC106299015, LOC106299039, LOC106299251, LOC106299267, LOC106299418, LOC106299530, LOC106299644, LOC106299773, LOC106299821, LOC106299947, LOC106299971,
LOC106300148, LOC106300204, LOC106300213, LOC106300228, LOC106300337, LOC106300363, LOC106300516, LOC106300656, LOC106300831, LOC106300836, LOC106300870, LOC106300943, LOC106301049, LOC106301069, LOC106301231, LOC106301281, LOC106301294, LOC106301354, LOC106301378, LOC106301441, LOC106301467, LOC106301650, LOC106301742, LOC106301744, LOC106301778,
LOC106301888, LOC106301970, LOC106302016, LOC106302397, LOC106303037, LOC106303159, LOC106303284, LOC106303429, LOC106303480, LOC106303563, LOC106303589, LOC106303681, LOC106303698, LOC106303733, LOC106303859, LOC106303861, LOC106303907, LOC106304215, LOC106304282, LOC106304528, LOC106304537, LOC106304581, LOC106304721, LOC106304846, LOC106304861,
LOC106304881, LOC106304909, LOC106304976, LOC106304980, LOC106305155, LOC106305198, LOC106305605, LOC106305626, LOC106305694, LOC106305728, LOC106305765, LOC106305806, LOC106305833, LOC106305904, LOC106305912, LOC106305953, LOC106306028, LOC106306038, LOC106306134, LOC106306185, LOC106306252, LOC106306257, LOC106306411, LOC106306455, LOC106306477,
LOC106306532, LOC106306535, LOC106306722, LOC106306905, LOC106306926, LOC106307002, LOC106307030, LOC106307043, LOC106307066, LOC106307088, LOC106307160, LOC106307165, LOC106307242, LOC106307246, LOC106307286, LOC106307365, LOC106307619, LOC106307631, LOC106307647, LOC106307674, LOC106307690, LOC106307705, LOC106307717, LOC106307730, LOC106308015,
LOC106308021, LOC106308060, LOC106308242, LOC106308276, LOC106308369, LOC106308794, LOC106308858, LOC106308867, LOC106308943, LOC106309109, LOC106309170, LOC106309214, LOC106309370, LOC106309570, LOC106309572, LOC106309635, LOC106309707, LOC106309735, LOC106309783, LOC106309907, LOC106309962, LOC106310024, LOC106310130, LOC106310209, LOC106310305,
LOC106310504, LOC106310509, LOC106310518, LOC106310549, LOC106310632, LOC106310700, LOC106310705, LOC106310721, LOC106310963, LOC106310983, LOC106311037, LOC106311146, LOC106311203, LOC106311382, LOC106311440, LOC106311597, LOC106311628, LOC106311642, LOC106311810, LOC106311847, LOC106311850, LOC106311919, LOC106312011, LOC106312049, LOC106312114,
LOC106312134, LOC106312186, LOC106312203, LOC106312221, LOC106312249, LOC106312252, LOC106312258, LOC106312260, LOC106312262, LOC106312263, LOC106312289, LOC106312297, LOC106312319, LOC106312360, LOC106312367, LOC106312377, LOC106312468, LOC106312598, LOC106312614, LOC106312743, LOC106312758, LOC106312777, LOC106312841, LOC106312859, LOC106312971,
LOC106313004, LOC106313043, LOC106313140, LOC106313164, LOC106313330, LOC106313350, LOC106313372, LOC106313392, LOC106313578, LOC106313614, LOC106313653, LOC106313746, LOC106313788, LOC106313831, LOC106313865, LOC106313937, LOC106313966, LOC106313975, LOC106314152, LOC106314307, LOC106314908, LOC106314959, LOC106314994, LOC106315119, LOC106315298,
LOC106315302, LOC106315388, LOC106315394, LOC106315508, LOC106315531, LOC106315538, LOC106315642, LOC106316387, LOC106316451, LOC106316452, LOC106316459, LOC106316511, LOC106316624, LOC106316628, LOC106316680, LOC106316763, LOC106316790, LOC106316835, LOC106317027, LOC106317086, LOC106317177, LOC106317201, LOC106317211, LOC106317212, LOC106317274,
LOC106317359, LOC106317408, LOC106317587, LOC106317621, LOC106317729, LOC106317730, LOC106317774, LOC106317834, LOC106317893, LOC106317895, LOC106317925, LOC106317926, LOC106317949, LOC106317977, LOC106318013, LOC106318016, LOC106318021, LOC106318085, LOC106318149, LOC106318159, LOC106318237, LOC106318385, LOC106318407, LOC106318428, LOC106318573,
LOC106318580, LOC106318593, LOC106318631, LOC106318643, LOC106318663, LOC106318686, LOC106318700, LOC106318711, LOC106318720, LOC106318731, LOC106318788, LOC106318832, LOC106318902, LOC106318904, LOC106318909, LOC106319047, LOC106319098, LOC106319110, LOC106319135, LOC106319298, LOC106319332, LOC106319346, LOC106319366, LOC106319402, LOC106319434,
LOC106319513, LOC106319518, LOC106319582, LOC106319673, LOC106319706, LOC106319757, LOC106319761, LOC106319787, LOC106319809, LOC106319833, LOC106319991, LOC106320034, LOC106320461, LOC106320563, LOC106321005, LOC106321678, LOC106321836, LOC106322008, LOC106322088, LOC106322162, LOC106322443, LOC106322445, LOC106322455, LOC106322551, LOC106322633,
LOC106322680, LOC106322765, LOC106323043, LOC106323080, LOC106323145, LOC106323228, LOC106323271, LOC106323321, LOC106323362, LOC106323529, LOC106323833, LOC106324415, LOC106324554, LOC106324588, LOC106324589, LOC106324625, LOC106324630, LOC106324633, LOC106324693, LOC106324766, LOC106324781, LOC106324785, LOC106324819, LOC106324869, LOC106325009,
LOC106325029, LOC106325123, LOC106325258, LOC106325367, LOC106325461, LOC106325603, LOC106325649, LOC106325708, LOC106325714, LOC106325740, LOC106325792, LOC106325843, LOC106325863, LOC106326101, LOC106326206, LOC106326252, LOC106326410, LOC106326532, LOC106326637, LOC106326880, LOC106326906, LOC106326970, LOC106327080, LOC106327081, LOC106327133,
LOC106327139, LOC106327159, LOC106327201, LOC106327249, LOC106327303, LOC106327378, LOC106327507, LOC106327562, LOC106327629, LOC106327634, LOC106327682, LOC106327751, LOC106327820, LOC106327821, LOC106327835, LOC106327902, LOC106327927, LOC106327948, LOC106328006, LOC106328153, LOC106328178, LOC106328387, LOC106328436, LOC106328580, LOC106328614,
LOC106328624, LOC106328654, LOC106328669, LOC106328728, LOC106328751, LOC106328758, LOC106328759, LOC106328784, LOC106328821, LOC106328852, LOC106329053, LOC106329091, LOC106329271, LOC106329366, LOC106329374, LOC106329377, LOC106329391, LOC106329394, LOC106329400, LOC106329623, LOC106329787, LOC106329870, LOC106329921, LOC106330109, LOC106330900,
LOC106330975, LOC106331307, LOC106331385, LOC106331484, LOC106331487, LOC106331510, LOC106331579, LOC106331595, LOC106331619, LOC106331714, LOC106331724, LOC106331835, LOC106331962, LOC106332012, LOC106332152, LOC106332161, LOC106332192, LOC106332362, LOC106332626, LOC106332627, LOC106332631, LOC106332667, LOC106332703, LOC106332831, LOC106332849,
LOC106332860, LOC106332951, LOC106333141, LOC106333234, LOC106333247, LOC106333261, LOC106333272, LOC106333353, LOC106333598, LOC106334171, LOC106334475, LOC106334534, LOC106334593, LOC106334708, LOC106334769, LOC106334804, LOC106334961, LOC106334963, LOC106334964, LOC106335043, LOC106335064, LOC106335117, LOC106335141, LOC106335158, LOC106335301,
LOC106335304, LOC106335338, LOC106335412, LOC106335474, LOC106335540, LOC106335565, LOC106335613, LOC106335788, LOC106335857, LOC106335880, LOC106335889, LOC106335891, LOC106335903, LOC106335996, LOC106336019, LOC106336024, LOC106336164, LOC106336203, LOC106336266, LOC106336293, LOC106336334, LOC106336354, LOC106336605, LOC106336816, LOC106336829,
LOC106336849, LOC106337051, LOC106337077, LOC106337149, LOC106337185, LOC106337433, LOC106337458, LOC106337627, LOC106337701, LOC106337799, LOC106337806, LOC106337854, LOC106338456, LOC106338545, LOC106338968, LOC106339024, LOC106339298, LOC106339302, LOC106339311, LOC106339517, LOC106339645, LOC106339832, LOC106339923, LOC106339986, LOC106340332,
LOC106340377, LOC106340387, LOC106340390, LOC106340490, LOC106340709, LOC106340815, LOC106340816, LOC106340824, LOC106341092, LOC106341323, LOC106341369, LOC106341760, LOC106341788, LOC106341879, LOC106341928, LOC106341929, LOC106341947, LOC106341950, LOC106341958, LOC106341966, LOC106342025, LOC106342030, LOC106342079, LOC106342232, LOC106342266,
LOC106342281, LOC106342314, LOC106342323, LOC106342358, LOC106342477, LOC106342503, LOC106342520, LOC106342605, LOC106342611, LOC106342672, LOC106342692, LOC106342758, LOC106342959, LOC106343058, LOC106343120, LOC106343137, LOC106343144, LOC106343256, LOC106343316, LOC106343391, LOC106343544, LOC106343574, LOC106343619, LOC106343662, LOC106343698,
LOC106343741, LOC106343760, LOC106343813, LOC106343830, LOC106343838, LOC106343862, LOC106343903, LOC106343920, LOC106343923, LOC106343961, LOC106344040, LOC106344238, LOC106344279, LOC106344328, LOC106344982, LOC106345106, orf266, TRNAA-CGC, TRNAF-GAA, TRNAK-UUU, TRNAP-AGG

Product: basic leucine zipper 43-like
